Organism: Beta vulgaris subsp. vulgaris
Source: MapMan bin assignment (MapMan store resource 534)

Genes assigned to this bin (3):
- bv5_107390_ojrp
- bv8_199530_hdrr
- bv9_208840_wxsg

MapMan bin: Vesicle trafficking > exocytic trafficking > exocytosis regulation > regulatory protein (SCAMP)
Identifier: 22.4.2.2
Parent bin: Vesicle trafficking > exocytic trafficking > exocytosis regulation
